Reactions with no subsystem in Pseudomonas lutea DSM 17257
Subsystem of EMBL GEMs Pseudomonas lutea DSM 17257, a genome-scale metabolic model of Pseudomonas lutea DSM 17257. It holds 16 reactions and 12 genes.

1. Alcohol dehydrogenase (propanol) (ALCD3), EC 1.1.1.202
   NAD+ + 1-Propanol <=> H+ + NADH + Propanal  (cytosol)
   Genes: WP_037019171.1

2. Arsenate reductase (thioredoxin) (ASR2), EC 1.20.4.4
   Arsenate + Reduced thioredoxin => Arsenite + H2O + Oxidized thioredoxin  (cytosol)
   Genes: WP_037009570.1

3. Cysteine lyase (nadph) (CYSLY3)
   L-Cysteine + H+ + NADPH => L-Alanine + Hydrogen sulfide + NADP+  (cytosol)
   Genes: WP_052075351.1

4. Biomass reaction (Growth)
   0.000215957 10-Formyltetrahydrofolate + 0.497466 L-Alanine + 0.000215957 S-Adenosyl-L-methionine + 0.286451 L-Arginine + 0.233442 L-Asparagine + 0.233442 L-Aspartate + 52.4155 ATP + 0.00504062 Calcium + 0.00504062 Chloride + 0.000557809 CoA + 9.68419e-05 Co2+ + 0.129292 CTP + 0.000686609 Cu2+ + 0.0886878 L-Cysteine + 0.0253397 DATP + 0.0261638 DCTP + 0.0261638 DGTP + 0.0253397 DTTP + 0.000215957 FAD + 0.00650293 Fe2+ + 0.00756142 Fe3+ + 0.254849 L-Glutamine + 0.254849 L-Glutamate + 0.59329 Glycine + 0.208303 GTP + 47.0666 H2O + 0.0917461 L-Histidine + 0.281354 L-Isoleucine + 0.189029 Potassium + 0.436303 L-Leucine + 0.332324 L-Lysine + 0.148832 L-Methionine + 0.00840103 Magnesium + 0.000215957 5,10-Methylenetetrahydrofolate + 0.000669178 Mn2+ + 9.68419e-05 Menaquinol 8 + 0.00177318 NAD+ + 0.000432883 NADP+ + 0.179414 L-Phenylalanine + 0.214074 L-Proline + 0.000215957 Pyridoxal 5'-phosphate + 0.000215957 Riboflavin + 0.208977 L-Serine + 0.004201 Sulfate + 0.000215957 5,6,7,8-Tetrahydrofolate + 0.000215957 Thiamine diphosphate + 0.245675 L-Threonine + 0.0550478 L-Tryptophan + 0.133541 L-Tyrosine + 0.0968419 Undecaprenyl-diphospho-N-acetylmuramoyl-(N-acetylglucosamine)-L-ala-D-glu-meso-2,6-diaminopimeloyl-D-ala-D-ala + 0.139553 UTP + 0.409798 L-Valine + 0.000330231 Zinc => 52.2462 ADP + 52.2462 H+ + 52.242 Phosphate + 0.749462 Diphosphate  (cytosol)

5. CYSS2, EC 2.5.1.47
   O-Acetyl-L-serine + Thiosulfate => Acetate + S-Sulfo-L-cysteine  (cytosol)
   Genes: WP_037012003.1

6. Glutaredoxin reductase (GRXR), EC 1.8.4.2
   Glutaredoxin (oxidized) + 2 Reduced glutathione => Glutaredoxin (reduced) + Oxidized glutathione  (cytosol)
   Genes: WP_037012293.1 or WP_037016266.1

7. 2-hydroxyhepta-2,4-diene-1,7-dioate isomerase (HHDDI_1)
   2-Hydroxyhepta-2-4-dienedioate <=> 2-Oxohept-3-ene-1,7-dioate  (cytosol)

8. 3-ketoacyl-CoA thiolase (KAT2), EC 2.3.1.9
   3-Oxohexanoyl-CoA + CoA => Acetyl-CoA + Butanoyl-CoA  (cytosol)
   Genes: WP_037009923.1 or WP_037011202.1 or WP_037015478.1

9. Hydroxymethylglutaryl CoA synthase (ir) (HMGCOASi), EC 2.3.3.10
   Acetoacetyl-CoA + Acetyl-CoA + H2O => CoA + H+ + Hydroxymethylglutaryl CoA  (cytosol)

10. 3-ketoacyl-CoA thiolase (KAT3), EC 2.3.1.9
   3-Oxooctanoyl-CoA + CoA => Acetyl-CoA + Hexanoyl-CoA (n-C6:0CoA)  (cytosol)
   Genes: WP_037011202.1 or WP_037015478.1

11. 3-ketoacyl-CoA thiolase (KAT4), EC 2.3.1.9
   3-Oxodecanoyl-CoA + CoA => Acetyl-CoA + Octanoyl-CoA (n-C8:0CoA)  (cytosol)
   Genes: WP_037011202.1 or WP_037015478.1

12. 3-ketoacyl-CoA thiolase (KAT5), EC 2.3.1.9
   3-Oxododecanoyl-CoA + CoA => Acetyl-CoA + Decanoyl-CoA (n-C10:0CoA)  (cytosol)
   Genes: WP_037011202.1 or WP_037015478.1

13. 3-ketoacyl-CoA thiolase (KAT6), EC 2.3.1.9
   3-Oxotetradecanoyl-CoA + CoA => Acetyl-CoA + Dodecanoyl-CoA (n-C12:0CoA)  (cytosol)
   Genes: WP_037011202.1 or WP_037015478.1

14. 3-ketoacyl-CoA thiolase (KAT7), EC 2.3.1.9
   3-Oxohexadecanoyl-CoA + CoA => Acetyl-CoA + Tetradecanoyl-CoA (n-C14:0CoA)  (cytosol)
   Genes: WP_037011202.1 or WP_037015478.1

15. NADH oxidase (NOX), EC 1.6.3.3
   H+ + NADH + O2 => Hydrogen peroxide + NAD+  (cytosol)
   Genes: WP_037012077.1 and WP_037013554.1

16. Xylose isomerase (XYLI2i), EC 5.3.1.5
   D-Fructose => D-Glucose  (cytosol)
   Genes: WP_037009286.1

Genes: WP_037019171.1, WP_037009570.1, WP_052075351.1, WP_037012003.1, WP_037012293.1, WP_037016266.1, WP_037009923.1, WP_037011202.1, WP_037015478.1, WP_037012077.1, WP_037013554.1, WP_037009286.1